Tropane, piperidine and pyridine alkaloid biosynthesis in Staphylococcus carnosus (strain TM300)
Subsystem of Path2Models BMID000000142002, a genome-scale metabolic model of Staphylococcus carnosus (strain TM300). It holds 2 reactions and 2 genes.
The model assigns no subsystems; reactions are grouped by the KEGG pathway of their KEGG reaction, so a group may be only a fragment of its pathway. Arrows are two-way because the pipeline did not curate directions.

1. L-Phenylalanine:2-oxoglutarate aminotransferase, EC 2.6.1.1, 2.6.1.24, 2.6.1.42, 2.6.1.5, 2.6.1.57, 2.6.1.58, 2.6.1.60, 2.6.1.7, 2.6.1.9
   2-oxoglutarate + L-phenylalanine <-> keto-phenylpyruvate + L-glutamate  (intracellular)
   Genes: Sca_0371 or Sca_0634

2. L-phenylalanine:pyruvate aminotransferase, EC 2.6.1.58
   pyruvate + L-phenylalanine <-> keto-phenylpyruvate + L-alanine zwitterion  (intracellular)
   Genes: Sca_0371 or Sca_0634